A KEGG organism pathway
Organism: Listeria ivanovii subsp. ivanovii PAM 55 (Prokaryotes > Bacteria > Bacilli > Listeria)
Genes are placed on KEGG's reference pathway by orthology. The organism may not use every step.

[Interactions and regulation (reference wiring, genes placed by orthology)]
- Orthophosphate is linked to phoR (relation type not given).
- phoR activates phoP by phosphorylation.
- Potassium cation activates LIV_2599 [kdpD].
- LIV_2599 [kdpD] activates LIV_2598 [kdpE] by phosphorylation.
- LIV_2598 [kdpE] induces expression of kdpA, kdpB and kdpC.
- Bacitracin/Ramoplanin A2/Vancomycin is linked to LIV_0966 [liaS] (relation type not given).
- LIV_0966 [liaS] activates LIV_0967 [liaR] by phosphorylation.
- LIV_0967 [liaR] induces expression of LIV_0897 [liaH], LIV_0966 [liaS] and LIV_0967 [liaR].
- Oxygen is linked to resE (relation type not given).
- resE activates resD by phosphorylation.
- resD induces expression of ctaA.
- LIV_0265 [vicK] activates LIV_0264 [vicR] by phosphorylation.
- LIV_2162 [atoC] induces expression of LIV_1373 [ACAT].
- LIV_1717 [braS] activates LIV_1721 [braR] by phosphorylation.
- LIV_1721 [braR] induces expression of LIV_1723 [bceA]/LIV_2105 [bceA] and LIV_1722 [bceB]/LIV_2106 [bceB].
- The complex of cheA + LIV_0666 [mcp] activates cheY and LIV_0629 [cheV] by phosphorylation.
- LIV_0623 [cheR] activates LIV_0666 [mcp] by methylation.
- lisK activates lisR by phosphorylation.
- LIV_0048 [agrC] activates LIV_0049 [agrA] by phosphorylation.
- LIV_1992 [yesM] activates LIV_1991 [yesN] by phosphorylation.

[Genes]
- phoR (LIV_2410): Putative two-component sensor histidine kinase [K07636; EC 2.7.13.3]
- phoP (LIV_2411): Putative two-component response phosphate regulator [K07658]
- LIV_2409: Putative phosphate ABC transporter (binding protein) [K02040]
- LIV_0269: Putative heat-shock protein htrA serine protease [K04771; EC 3.4.21.107]
- flaA (LIV_0630): Putative flagellin protein [K02406]
- LIV_0625: Putative motility protein (flagellar motor rotation) MotA [K02556]
- LIV_2599: Putative the two components sensor protein kdpD [K07646; EC 2.7.13.3]
- LIV_2598: Putative two components response regulator KdpE [K07667]
- kdpA (LIV_2602): Putative potassium-transporting atpase a chain [K01546]
- kdpB (LIV_2601): Putative potassium-transporting atpase b chain [K01547; EC 7.2.2.6]
- kdpC (LIV_2600): Putative potassium-transporting atpase c chain [K01548]
- resE (LIV_1927): Putative two-component sensor histidine kinase (ResE) [K07651; EC 2.7.13.3]
- resD (LIV_1928): Putative two-component response regulator (ResD) [K07775]
- ctaA (LIV_2037): Putative heme O oxygenase [K02259; EC 1.17.99.9]
- LIV_0265: Putative two-component sensor histidine kinase [K07652; EC 2.7.13.3]
- LIV_0264: Putative two-component response regulator [K07668]
- dnaA (LIV_0001): Chromosomal replication initiation protein DnaA [K02313]
- LIV_1723: Putative ABC transporter (ATP-binding protein) [K11631]
- LIV_2105: Putative ABC transporter (ATP-binding protein) [K11631]
- LIV_1722: Putative ABC transporter (permease) [K11632]
- LIV_2106: Putative ABC transporter (permease) [K11632]
- LIV_1717: Putative two-component sensor histidine kinase [K19081; EC 2.7.13.3]
- LIV_1721: Putative two-component response regulator [K19082]
- dltA (LIV_0921): Putative D-alanine-activating enzyme (dae),D-alanine-D-alanyl carrier protein ligase (dcl) [K03367; EC 6.1.1.13]
- dltB (LIV_0920): Putative DltB protein for D-alanine esterification of lipoteichoic acid and wall teichoic acid [K03739]
- dltC (LIV_0919): Putative D-alanyl carrier protein [K14188; EC 6.1.1.13]
- dltD (LIV_0918): Putative DltD protein for D-alanine esterification of lipoteichoic acid and wall teichoic acid [K03740]
- LIV_1671: Putative membrane protein [K14205; EC 2.3.2.3]
- LIV_1831: Putative similar to D-alanyl-D-alanine carboxypeptidase [K07260; EC 3.4.17.14]
- lisK (LIV_1329): Putative two-component sensor histidine kinase [K18940; EC 2.7.13.3]
- lisR (LIV_1328): Putative two-component response regulator [K18941]
- LIV_0749: Putative two-component sensor histidine kinase K29154
- LIV_0748: Putative two-component response regulator K29155
- LIV_0750: Conserved hypothetical protein [K09813]
- LIV_2282: Putative ABC-transporter transmembrane subunit [K09813]
- LIV_0751: Putative ABC transporter, ATP-binding protein [K09814; EC 7.6.2.-]
- LIV_2283: Putative ABC-transporter ATP binding protein [K09814; EC 7.6.2.-]
- LIV_1895: Putative malolactic enzyme (malate dehydrogenase) [K00027; EC 1.1.1.38]
- LIV_0046: Putative Staphylococcus two-component sensor histidine kinase AgrB [K07813]
- LIV_0048: Putative sensor histidine kinase (AgrC from Staphylococcus) [K07706; EC 2.7.13.3]
- LIV_0049: Putative 2-components response regulator protein (AgrA from Staphylococcus) [K07707]
- uhpT (LIV_0772): Putative hexose phosphate transport protein [K07784]
- LIV_2425: Putative two-component response regulator DegU [K07692]
- LIV_0966: Putative two-component sensor histidine kinase in particular B. subtilis YvqE protein [K11617; EC 2.7.13.3]
- LIV_0967: Putative two-component response regulator, in particular B. subtilis YvqC protein [K11618]
- LIV_0897: Hypothetical protein of unknown function [K11620]
- LIV_0965: Putative YvqF protein [K11622]
- LIV_1473: Putative nitrogen regulatory PII protein [K04751]
- glnA (LIV_1250): Putative glutamine synthetase [K01915; EC 6.3.1.2]
- LIV_2162: Putative sigma-54-dependent transcriptional activator [K07714]
- LIV_1373: Putative Acetyl-CoA:acetyltransferase [K00626; EC 2.3.1.9]
- sigL (LIV_2366): Putative RNA polymerase sigma-54 factor (sigma-L) [K03092]
- LIV_0623: Putative chemotactic methyltransferase CheR [K00575; EC 2.1.1.80]
- LIV_0666: Putative metyl-accepting chemotaxis protein [K03406]
- cheA (LIV_0632): Putative two-component sensor histidine kinase CheA [K03407; EC 2.7.13.3]
- cheY (LIV_0631): Putative Chemotaxis response regulator CheY [K03413]
- LIV_0629: Putative CheA activity-modulating chemotaxis protein CheV [K03415]
- LIV_1992: Putative two-component sensor histidine kinase [K07718; EC 2.7.13.3]
- LIV_1991: Putative two-component response regulator [K07720]
- cydA (LIV_2673): Putative cytochrome D ubiquinol oxidase subunit I [K00425; EC 7.1.1.7]
- cydB (LIV_2672): Putative cytochrome D ubiquinol oxidase subunit II [K00426; EC 7.1.1.7]
- LIV_0881: Putative protein-tyrosine-phosphatase [K25307; EC 3.1.3.48]
- LIV_2447: Putative UDP-N-acetylglucosamine 2-epimerase [K01791; EC 5.1.3.14]

Name of this pathway: Two-component system - Listeria ivanovii subsp. ivanovii PAM 55
KEGG pathway liv02020
Class: Environmental Information Processing > Signal transduction

Two-component signal transduction systems enable bacteria to sense, respond, and adapt to changes in their environment or in their intracellular state. Each two-component system consists of a sensor protein-histidine kinase (HK) and a response regulator (RR). In the prototypical two-component pathway, the sensor HK phosphorylates its own conserved His residue in response to a signal(s) in the environment. Subsequently, the phosphoryl group of HK is transferred onto a specific Asp residue on the RR. The activated RR can then effect changes in cellular physiology, often by regulating gene expression. Two-component pathways thus often enable cells to sense and respond to stimuli by inducing changes in transcription.
